MapMan bin: RNA processing > organelle machinery > RNA modification > C-to-U RNA editing > PPR-type RNA editing factor activities > RNA editing factor (OTP71)
Species: Carica papaya
Database: MapMan bin assignment (PLAZA 5.0)
Identifier: 16.11.3.3.4.27
Parent bin: RNA processing > organelle machinery > RNA modification > C-to-U RNA editing > PPR-type RNA editing factor activities

Genes assigned to this bin (1):
- Cpa.g.sc110.18
